Organism: Aquimarina intermedia. Proteins placed by automatic annotation (unreviewed entries).

Sub-pathway: glycine from L-serine
Step 1 of 1: glycine hydroxymethyltransferase (EC 2.1.2.1). Genes: glyA (BD809_107118, A0A5S5C2M8)
  (6R)-5,10-methylene-5,6,7,8-tetrahydrofolate + glycine + H2O = (6S)-5,6,7,8-tetrahydrofolate + L-serine [RHEA:15481]

Pathway: glycine biosynthesis (amino-acid biosynthesis) in Aquimarina intermedia.
